Stenotrophomonas maltophilia sm454

Carbohydrate-active enzymes of this genome, by CAZy family (locus or protein name [GenBank protein]).
Taxonomy ID: 40324
Lineage: cellular organisms; Bacteria; Pseudomonadati; Pseudomonadota; Gammaproteobacteria; Lysobacterales; Lysobacteraceae; Stenotrophomonas; group; Stenotrophomonas maltophilia
Glycoside Hydrolases (GH) in 42 proteins; GlycosylTransferases (GT) in 35 proteins; Polysaccharide Lyases (PL) in 2 proteins; Carbohydrate Esterases (CE) in 4 proteins; Auxiliary Activitys (AA) in 2 proteins; Carbohydrate-Binding Modules (CBM) in 15 proteins

GH2 (1): FEO85_10070 [QGL71783.1]
GH3 (4): FEO85_13080 [QGL72340.1]; FEO85_16120 (NagZ) [QGL72898.1]; FEO85_02175 [QGL70327.1]; FEO85_11470 [QGL72031.1]
GH13 (4): FEO85_12330 (TreY) [QGL72197.1]; FEO85_11805 [QGL72096.1]; FEO85_06070 [QGL71048.1]; FEO85_06045 [QGL71045.1]
GH15 (1): FEO85_17105 [QGL73092.1]
GH18 (1): FEO85_15350 [QGL72759.1]
GH19 (2): FEO85_01430 [QGL70205.1]; FEO85_13465 [QGL72408.1]
GH20 (1): FEO85_18460 [QGL73344.1]
GH23 (3): FEO85_02550 [QGL70401.1]; FEO85_07810 [QGL71376.1]; FEO85_18380 [QGL73328.1]
GH23+CBM50 (2): FEO85_15605 [QGL72804.1]; FEO85_05095 [QGL70870.1]
GH31+CBM32+CBM51 (1): FEO85_20465 [QGL73707.1]
GH73 (1): FEO85_10650 (FlgJ) [QGL71892.1]
GH77 (1): FEO85_12335 [QGL72198.1]
GH92 (3): FEO85_18035 [QGL73265.1]; FEO85_12085 [QGL72150.1]; FEO85_10045 [QGL71778.1]
GH97 (1): FEO85_06055 [QGL73983.1]
GH102 (1): FEO85_00695 [QGL70068.1]
GH103 (2): FEO85_21445 [QGL73887.1]; FEO85_18570 (MltB) [QGL73365.1]
GH104 (1): FEO85_05445 [QGL70931.1]
GH109 (1): FEO85_20455 [QGL73705.1]
GH144 (1): FEO85_14735 [QGL72647.1]
GH186 (1): FEO85_00330 [QGL70000.1]
GHnc (4): FEO85_13515 [QGL72416.1]; FEO85_00880 [QGL73938.1]; FEO85_18565 [QGL73364.1]; FEO85_05285 (MltG) [QGL70902.1]
GT1 (1): FEO85_21190 [QGL73845.1]
GT2 (12): FEO85_03365 [QGL70557.1]; FEO85_14910 (PgaC) [QGL72680.1]; FEO85_19155 [QGL73473.1]; FEO85_03760 [QGL70629.1]; FEO85_00995 [QGL70127.1]; FEO85_16805 [QGL73034.1]; FEO85_18975 (MdoH) [QGL73443.1]; FEO85_21015 [QGL73812.1]; FEO85_03060 [QGL70500.1]; FEO85_21240 [QGL73854.1]; FEO85_16605 [QGL72995.1]; FEO85_11350 [QGL72011.1]
GT4 (4): FEO85_15495 [QGL72784.1]; FEO85_19160 [QGL73474.1]; FEO85_18025 [QGL73263.1]; FEO85_04675 [QGL70798.1]
GT5 (1): FEO85_12350 (GlgA) [QGL72201.1]
GT9 (1): FEO85_05140 [QGL70878.1]
GT19 (1): FEO85_07270 [QGL71275.1]
GT20 (1): FEO85_17110 (OtsA) [QGL73093.1]
GT28 (1): FEO85_03620 (MurG) [QGL70602.1]
GT30 (1): FEO85_18005 [QGL73260.1]
GT41 (1): FEO85_04165 [QGL70705.1]
GT51 (4): FEO85_16610 (MtgA) [QGL72996.1]; FEO85_16405 (PbpC) [QGL72955.1]; FEO85_16800 (MrcB) [QGL73033.1]; FEO85_17495 [QGL73163.1]
GT119 (3): FEO85_03615 (FtsW) [QGL70601.1]; FEO85_18580 (RodA) [QGL73367.1]; FEO85_18575 (RodA) [QGL73366.1]
GT121 (2): FEO85_19165 [QGL73475.1]; FEO85_18020 [QGL73262.1]
GTnc (2): FEO85_03085 [QGL70503.1]; FEO85_03360 [QGL70556.1]
PL6 (1): FEO85_11630 [QGL72062.1]
PL17 (1): FEO85_11635 [QGL72063.1]
CE4+GH153 (1): FEO85_14905 (PgaB) [QGL72679.1]
CE9 (2): FEO85_20490 (NagA) [QGL73712.1]; FEO85_18430 (NagA) [QGL73338.1]
CE11 (1): FEO85_03650 [QGL70608.1]
AA10+CBM73 (2): FEO85_20800 [QGL73773.1]; FEO85_20805 [QGL73774.1]
CBM12+GH18 (1): FEO85_03280 [QGL70540.1]
CBM32 (1): FEO85_09605 [QGL71701.1]
CBM48+GH13 (3): FEO85_12320 (GlgX) [QGL72195.1]; FEO85_12345 [QGL72200.1]; FEO85_12340 (TreZ) [QGL72199.1]
CBM50 (4): FEO85_19190 [QGL73480.1]; FEO85_15865 [QGL72850.1]; FEO85_19670 [QGL73570.1]; FEO85_08385 [QGL71476.1]